Ribosome - Desulfococcus multivorans
KEGG pathway dml03010
Organism: Desulfococcus multivorans (Prokaryotes > Bacteria > Thermodesulfobacteriota > Desulfococcus)
Projected from a reference pathway through KEGG orthologs, so not all of it need apply to this organism.
Class: Genetic Information Processing > Translation

## Genes
* rpsA (Dmul_35600): RpsA: 30S ribosomal protein S1 [K02945]
* rpsA (Dmul_25190): RpsA: 30S ribosomal protein S1 [K02945]
* rpsB (Dmul_12590): RpsB: 30S ribosomal protein S2 [K02967]
* rpsC (Dmul_29790): RpsC: 30S ribosomal protein S3 [K02982]
* rpsD (Dmul_29610): RpsD: 30S ribosomal protein S4 [K02986]
* rpsE (Dmul_29690): RpsE: 30S ribosomal protein S5 [K02988]
* rpsF (Dmul_10970): RpsF: 30S ribosomal protein S6 [K02990]
* rpsG (Dmul_29880): RpsG: 30S ribosomal protein S7 [K02992]
* rpsH (Dmul_29720): RpsH: 30S ribosomal protein S8 [K02994]
* rpsI (Dmul_27210): RpsI: 30S ribosomal protein S9 [K02996]
* rpsJ (Dmul_29860): RpsJ: 30S ribosomal protein S10 [K02946]
* rpsK (Dmul_29620): RpsK: 30S ribosomal protein S11 [K02948]
* rpsL (Dmul_29890): RpsL: 30S ribosomal protein S12 [K02950]
* rpsM (Dmul_29630): RpsM: 30S ribosomal protein S13 [K02952]
* rpsO (Dmul_35390): RpsO: 30S ribosomal protein S15 [K02956]
* rpsP (Dmul_13080): RpsP: 30S ribosomal protein S16 [K02959]
* rpsQ (Dmul_29760): RpsQ: 30S ribosomal protein S17 [K02961]
* rpsR (Dmul_10980): RpsR: 30S ribosomal protein S18 [K02963]
* rpsS (Dmul_29810): RpsS: 30S ribosomal protein S19 [K02965]
* rpsT (Dmul_21270): RpsT: 30S ribosomal protein S20 [K02968]
* rpsU (Dmul_12520): RpsU: 30S ribosomal protein S21 [K02970]
* rplA (Dmul_29940): RplA: 50S ribosomal protein L1 [K02863]
* rplB (Dmul_29820): RplB: 50S ribosomal protein L2 [K02886]
* rplC (Dmul_29850): RplC: 50S ribosomal protein L3 [K02906]
* rplD (Dmul_29840): RplD: 50S ribosomal protein L4 [K02926]
* rplE (Dmul_29730): RplE: 50S ribosomal protein L5 [K02931]
* rplF (Dmul_29710): RplF: 50S ribosomal protein L6 [K02933]
* rplL (Dmul_29920): RplL: 50S ribosomal protein L7/12 [K02935]
* rplI (Dmul_11000): RplI: 50S ribosomal protein L9 [K02939]
* rplJ (Dmul_29930): RplJ: 50S ribosomal protein L10 [K02864]
* rplK (Dmul_29950): RplK: 50S ribosomal protein L11 [K02867]
* rplM (Dmul_27200): RplM: 50S ribosomal protein L13 [K02871]
* rplN (Dmul_29750): RplN: 50S ribosomal protein L14 [K02874]
* rplO (Dmul_29670): RplO: 50S ribosomal protein L15 [K02876]
* rplP (Dmul_29780): RplP: 50S ribosomal protein L16 [K02878]
* rplQ (Dmul_29590): RplQ: 50S ribosomal protein L17 [K02879]
* rplR (Dmul_29700): RplR: 50S ribosomal protein L18 [K02881]
* rplS (Dmul_13130): RplS: 50S ribosomal protein L19 [K02884]
* rplT (Dmul_38620): RplT: 50S ribosomal protein L20 [K02887]
* rplU (Dmul_14310): RplU: 50S ribosomal protein L21 [K02888]
* rplV (Dmul_29800): RplV: 50S ribosomal protein S50 [K02890]
* rplW (Dmul_29830): RplW: 50S ribosomal protein L23 [K02892]
* rplX (Dmul_29740): RplX: 50S ribosomal protein L24 [K02895]
* rplY (Dmul_27560): RplY: 50S ribosomal protein L25 [K02897]
* rpmA (Dmul_14300): RpmA: 50S ribosomal protein L27 [K02899]
* rpmB (Dmul_15370): RpmB: 50S ribosomal protein L28 [K02902]
* rpmC (Dmul_29770): RpmC: 50S ribosomal protein L29 [K02904]
* rpmD (Dmul_29680): RpmD: 50S ribosomal protein L30 [K02907]
* rpmE (Dmul_12560): RpmE: 50S ribosomal protein L31 [K02909]
* rpmF (Dmul_28040): RpmF: 50S ribosomal protein L32 [K02911]
* rpmG (Dmul_29980): RpmG: 50S ribosomal protein L33 [K02913]
* rpmI (Dmul_38610): RpmI: 50S ribosomal protein L35 [K02916]
* rpmJ (Dmul_29640): RpmJ: 50S ribosomal protein L36 [K02919]
* rrsA (Dmul_01252): 16S ribosomal RNA [K01977]
* rrsA (Dmul_12172): 16S ribosomal RNA [K01977]
* rrsA (Dmul_13962): 16S ribosomal RNA [K01977]
* rrlA (Dmul_01256): 23S ribosomal RNA [K01980]
* rrlA (Dmul_13966): 23S ribosomal RNA [K01980]
* rrlA (Dmul_12176): 23S ribosomal RNA [K01980]
* rrfA (Dmul_01258): 5S ribosomal RNA [K01985]
* rrfA (Dmul_13968): 5S ribosomal RNA [K01985]
* rrfA (Dmul_12178): 5S ribosomal RNA [K01985]
